D-glycero-D-manno-heptose 7-phosphate biosynthesis in Legionella maceachernii

Class: Carbohydrate biosynthesis. Proteins placed by automatic annotation (unreviewed entries).

Sub-pathway: D-glycero-alpha-D-manno-heptose 7-phosphate and D-glycero-beta-D-manno-heptose 7-phosphate from sedoheptulose 7-phosphate
Step 1 of 1: D-sedoheptulose-7-phosphate isomerase (EC 5.3.1.28). Genes: gmhA (Lmac_3019, A0A0W0VVW5)
  2 D-sedoheptulose 7-phosphate = D-glycero-alpha-D-manno-heptose 7-phosphate + D-glycero-beta-D-manno-heptose 7-phosphate [RHEA:27489]
